Organism: Photorhabdus hindustanensis. Proteins placed by automatic annotation (unreviewed entries).

Sub-pathway: isocitrate from oxaloacetate
Step 1 of 2: citrate synthase (unknown stereospecificity) (EC 2.3.3.16); citrate (Si)-synthase (EC 2.3.3.1). Genes: gltA (C6H66_05320, A0A2S8R0T3)
  oxaloacetate + acetyl-CoA + H2O = citrate + CoA + H(+) [RHEA:16845]
Step 1 of 2: citrate synthase (unknown stereospecificity) (EC 2.3.3.16); citrate (Si)-synthase (EC 2.3.3.1); 2-methylcitrate synthase (EC 2.3.3.5). Genes: C6H66_10360 (A0A2S8Q2H7)
  oxaloacetate + acetyl-CoA + H2O = citrate + CoA + H(+) [RHEA:16845]
  propanoyl-CoA + oxaloacetate + H2O = (2S,3S)-2-methylcitrate + CoA + H(+) [RHEA:23780]
Step 2 of 2: aconitate hydratase (EC 4.2.1.3). Genes: acnA (C6H66_03250, A0A2S8Q7U4)
  citrate = D-threo-isocitrate [RHEA:10336]
Step 2 of 2: aconitate hydratase (EC 4.2.1.3); 2-methylisocitrate dehydratase (EC 4.2.1.99). Genes: acnB (C6H66_17785, A0A2S8PXK2)
  citrate = D-threo-isocitrate [RHEA:10336]
  (2S,3R)-3-hydroxybutane-1,2,3-tricarboxylate = 2-methyl-cis-aconitate + H2O [RHEA:17941]

Sub-pathway: succinate from succinyl-CoA (ligase route)
Step 1 of 1: succinate--CoA ligase (ADP-forming) (EC 6.2.1.5); succinate--CoA ligase (GDP-forming) (EC 6.2.1.4). Genes: sucC (C6H66_05355, A0A0A0CLT5), sucD (C6H66_05360, A0A2S8QQQ3)
  succinate + ATP + CoA = succinyl-CoA + ADP + phosphate [RHEA:17661]
  GTP + succinate + CoA = succinyl-CoA + GDP + phosphate [RHEA:22120]

Sub-pathway: fumarate from succinate (eukaryal route)
Step 1 of 1: succinate dehydrogenase (EC 1.3.5.1). Genes: C6H66_05335 (A0A2S8Q643)
  a quinone + succinate = fumarate + a quinol [RHEA:40523]

Sub-pathway: (S)-malate from fumarate
Step 1 of 1: fumarate hydratase (EC 4.2.1.2). Genes: fumC (C6H66_10250, A0A0A0CY11)
  (S)-malate = fumarate + H2O [RHEA:12460]

Not placed at a step:
Other members. Genes: C6H66_05330 (A0A2S8R0T2)

Pathway: tricarboxylic acid cycle (carbohydrate metabolism) in Photorhabdus hindustanensis.
